Organism: Polycladomyces abyssicola JIR-001, genome GCF_018326425.1 (Bacilli); 10 of 11 orthologous groups of one pathway present.

- IlvA, Threonine deaminase (COG1171; EC 4.3.1.19): KI215_RS03140 (WP_246512178.1, 331 aa), KI215_RS03180 (WP_212774139.1, 328 aa), KI215_RS05515 (WP_246512207.1, 346 aa)
  L-threonine = 2-oxobutanoate + NH4(+)
- IlvB, Acetolactate synthase large subunit (COG0028; EC 2.2.1.6): KI215_RS02310 (WP_212773991.1, 534 aa), KI215_RS04605 (WP_212775061.1, 571 aa), KI215_RS08185 (WP_212772285.1, 566 aa), KI215_RS08210 (WP_212772290.1, 382 aa)
  2 pyruvate + H(+) = (2S)-2-acetolactate + CO2
- IlvH, Acetolactate synthase small subunit (COG0440; EC 2.2.1.6): KI215_RS04610 (WP_212774401.1, 168 aa)
  2 pyruvate + H(+) = (2S)-2-acetolactate + CO2
- IlvC, Ketol-acid reductoisomerase (COG0059; EC 1.1.1.86): KI215_RS04615 (WP_212774402.1, 337 aa)
  (1) (2R)-2,3-dihydroxy-3-methylbutanoate + NADP(+) = (2S)-2-acetolactate + NADPH + H(+). (2) (2R,3R)-2,3-dihydroxy-3-methylpentanoate + NADP(+) = (S)-2-ethyl-2-hydroxy-3-oxobutanoate + NADPH + H(+)
- IlvD, Dihydroxyacid dehydratase (COG0129; EC 4.2.1.9): KI215_RS04600 (WP_212774400.1, 556 aa), KI215_RS06775 (WP_212774781.1, 732 aa)
  (2R)-2,3-dihydroxy-3-methylbutanoate = 3-methyl-2-oxobutanoate + H2O
- LeuA, Isopropylmalate synthase (COG0119; EC 2.3.3.13): KI215_RS04620 (WP_212774403.1, 517 aa), KI215_RS10120 (WP_246512081.1, 305 aa)
  3-methyl-2-oxobutanoate + acetyl-CoA + H2O = (2S)-2-isopropylmalate + CoA + H(+)
- LeuC, 3-isopropylmalate dehydratase large subunit (COG0065; EC 4.2.1.33): KI215_RS12605 (WP_212773069.1, 478 aa)
  (2R,3S)-3-isopropylmalate = (2S)-2-isopropylmalate
- LeuD, 3-isopropylmalate dehydratase small subunit (COG0066; EC 4.2.1.33): KI215_RS12610 (WP_212773070.1, 206 aa)
  (2R,3S)-3-isopropylmalate = (2S)-2-isopropylmalate
- IlvE, Branched-chain amino acid aminotransferase (COG0115; EC 2.6.1.42): KI215_RS00500 (WP_212773712.1, 297 aa), KI215_RS05400 (WP_212774542.1, 302 aa), KI215_RS06410 (WP_212774719.1, 279 aa)
  L-leucine + 2-oxoglutarate = 4-methyl-2-oxopentanoate + L-glutamate
- AspB, Alanine aminotransferase (COG0436; EC 2.6.1.2): KI215_RS08120 (WP_212772272.1, 393 aa)
  L-alanine + 2-oxoglutarate = pyruvate + L-glutamate
Not found in this genome: TyrB (COG1448)

Pathway or system: Isoleucine, leucine, valine biosynthesis.
